Naphthalene degradation - Xanthomonas theicola
KEGG pathway xth00626
Organism: Xanthomonas theicola (Prokaryotes > Bacteria > other Gammaproteobacteria > Xanthomonas)
Genes are placed on KEGG's reference pathway by orthology. The organism may not use every step.
Only part of this genome's gene assignments is listed here.
Class: Metabolism > Xenobiotics biodegradation and metabolism

## Reactions
- 1-Hydroxymethylnaphthalene => 1-Naphthaldehyde. 1-Hydroxymethylnaphthalene + NAD+ <=> 1-Naphthaldehyde + NADH + H+ (R06917, EC 1.1.1.1). Catalysed by S-(hydroxymethyl)glutathione dehydrogenase / alcohol dehydrogenase: G4Q83_19130.
- (2-Naphthyl)methanol => 2-Naphthaldehyde. (2-Naphthyl)methanol + NAD+ <=> 2-Naphthaldehyde + NADH + H+ (R06927, EC 1.1.1.1). Catalysed by S-(hydroxymethyl)glutathione dehydrogenase / alcohol dehydrogenase: G4Q83_19130.
